Oxidative phosphorylation in Hyphomicrobium denitrificans ATCC 51888

Class: Energy metabolism. Proteins placed by automatic annotation (unreviewed entries).

Member: cytochrome-c oxidase (EC 7.1.1.9). Genes: Hden_2050 (D8JPW7), Hden_2907 (D8JUS3)
  4 Fe(II)-[cytochrome c] + O2 + 8 H(+)(in) = 4 Fe(III)-[cytochrome c] + 2 H2O + 4 H(+)(out) [RHEA:11436]
Other members. Genes: Hden_2047 (D8JPW4)
